One subsystem of 2797506.3 (emmamglass/ProbioticsAndWomensHealth), a genome-scale metabolic model of Enterobacter dykesii: 3 reactions and 2 genes.
The model file names no subsystems; reactions are grouped by the subsystem or pathway that their identifiers have in BiGG, VMH, KEGG or MetaCyc, so a group may be only a fragment of its pathway.
Identifiers like ecln:ECNIH4_21675 are KEGG genes, often of other species, which seem to stand in for this genome's matching genes.

reaction | equation | compartment | EC | gene rule | PMID
rxn07689 | (+)-7-Isojasmonic acid CoA + Acetyl-CoA <-> 3-Oxo-OPC4-CoA + CoA | cytosol | 2.3.1.16 | ecln:ECNIH4_21675 or echg:FY206_17415 | -
rxn07681 | OPC6-CoA + Acetyl-CoA <-> 3-Oxo-OPC8-CoA + CoA | cytosol | 2.3.1.16 | ecln:ECNIH4_21675 or echg:FY206_17415 | -
rxn07685 | OPC4-CoA + Acetyl-CoA <-> 3-Oxo-OPC6-CoA + CoA | cytosol | 2.3.1.16 | ecln:ECNIH4_21675 or echg:FY206_17415 | -

Subsystem: alpha-Linolenic acid metabolism